Organism: Pontibacter indicus. Proteins placed by automatic annotation (unreviewed entries).

Other members. Genes: lspA (SAMN05444128_1993, A0A1R3XGL3)

Pathway: lipoprotein biosynthesis (signal peptide cleavage) (protein modification) in Pontibacter indicus.
